MapMan bin: Protein degradation > peptide tagging > Ubiquitin (UBQ)-anchor addition (ubiquitylation) > Lys-63-linked polyubiquitination
Species: Galdieria sulphuraria
Database: MapMan bin assignment (Mercator4 X4, Ensembl Plants 39)
Identifier: 19.4.1.7
Parent bin: Protein degradation > peptide tagging > Ubiquitin (UBQ)-anchor addition (ubiquitylation)
Child terms with annotated genes: Protein degradation > peptide tagging > Ubiquitin (UBQ)-anchor addition (ubiquitylation) > Lys-63-linked polyubiquitination > Ubc13-Uev1 conjugating E2 complex (2)

Protein degradation > peptide tagging > Ubiquitin (UBQ)-anchor addition (ubiquitylation) > Lys-63-linked polyubiquitination > Ubc13-Uev1 conjugating E2 complex (2):
Gasu_20190, Gasu_56560
